Target: Comt
Organism: Rattus norvegicus (translated from human by orthology)
Evidence: text mining, prediction, high-throughput screens or automatic expansion of pathway diagrams; not curated as such by hand
Identifier: A0A8I6AHB1

Text-mined or predicted regulation:
Esr1 induces transcription of Comt [ExTRI; PMID 10385681]
Kat7 (Histone acetyltransferase KAT7) induces transcription of Comt [ExTRI; PMID 24096006]
Pgr induces transcription of Comt [GEREDB; PMID 17689241]
Transcription factors without a cited paper, each regulates transcription of Comt: A0A0G2K7Q3, A0A8I5ZJF5, Cebpd, E2f4, Etv4, Irf2, Mynn, Sox9, Srebf1, Thap1, Zhx2, Zkscan1 [ReMap, DoRothEA confidence D]; A0A8I5ZMQ8, Spi1, Zfp263 [ENCODE-proximal, PAZAR, DoRothEA confidence D]; A6J8V5, A6KID6, Brf2, Fosl1, Gata2, Myc, Rad21, Setdb1, Sin3a, Sirt6, Smc3, Taf1, Trim28, Xrcc4, Yy1 [ENCODE-proximal]; Egr1, Mitf, Prdm14, Tfap2c [PAZAR, DoRothEA confidence D]; Ets1 [ENCODE-proximal, JASPAR, PAZAR, DoRothEA confidence C]; Hnf4a [HOCOMOCO, PAZAR, DoRothEA confidence C]; Zbtb7a [ENCODE-proximal, HOCOMOCO, ReMap, DoRothEA confidence C]